16bestgem Nannochloropsis gaditana: thiamine salvage IV (yeast)
Organism: Microchloropsis gaditana
6 reactions and 8 genes.

1. thiamin pyrophosphokinase 1
   thiamine + ATP → H+ + thiamine diphosphate + AMP  (cytosol)
   Genes: (Naga_100475g4) or (Naga_100071g11) or (Naga_100451g2) or (Naga_100001g26)

2. Thiamin hydrolase
   H2O + thiamine → H+ + 5-(2-hydroxyethyl)-4-methylthiazole + 4-amino-2-methyl-5-pyrimidinemethanol  (cytosol)
   Genes: (Naga_100181g6) or (Naga_100104g3) or (Naga_100008g110)

3. ATP:4-amino-5-hydroxymethyl-2-methylpyrimidine 5-phosphotransferase
   ATP + 4-amino-2-methyl-5-pyrimidinemethanol → H+ + ADP + 4-amino-2-methyl-5-(phosphooxymethyl)pyrimidine  (cytosol)
   Genes: (Naga_100104g3) or (Naga_100008g110)

4. ATP:4-amino-2-methyl-5-phosphomethylpyrimidine phosphotransferase
   4-amino-2-methyl-5-(phosphooxymethyl)pyrimidine + ATP → 4-amino-2-methyl-5-(diphosphooxymethyl)pyrimidine + ADP  (cytosol)
   Genes: (Naga_100008g110) or (Naga_100104g3)

5. 2-Methyl-4-amino-5-hydroxymethylpyrimidine-diphosphate:4-methyl-5-
   4-methyl-5-(2-phosphooxyethyl)thiazole + 4-amino-2-methyl-5-(diphosphooxymethyl)pyrimidine + H+ → thiamine phosphate + diphosphate  (cytosol)
   Genes: Naga_100104g3

6. 4-methyl-5(b-hydroxyethyl)-thiazole monophosphate biosynthesis
   ATP + 5-(2-hydroxyethyl)-4-methylthiazole → H+ + ADP + 4-methyl-5-(2-phosphooxyethyl)thiazole  (cytosol)
   Genes: Naga_100773g3